MapMan bin: External stimuli response > pathogen > effector-triggered immunity (ETI) network > RIN4-RPM1 immune signalling > RIN4-protein kinase (RIPK)
Species: Brassica napus
Database: MapMan bin assignment (PLAZA 5.0)
Identifier: 26.9.2.2.3
Parent bin: External stimuli response > pathogen > effector-triggered immunity (ETI) network > RIN4-RPM1 immune signalling

Genes assigned to this bin (4):
C07p09480, C04p43280, A04p09790, A07p06350
